Nicotinate and nicotinamide metabolism - Polaribacter sejongensis
KEGG pathway pun00760
Organism: Polaribacter sejongensis (Prokaryotes > Bacteria > Bacteroidota > Polaribacter)
The steps and any description are KEGG's general ones. This genome's genes are matched to them by orthology.
Class: Metabolism > Metabolism of cofactors and vitamins

[NAD biosynthesis, aspartate => quinolinate => NAD (module M00115, complete in this genome)]
Step 1: L-Aspartate => Iminoaspartate. L-Aspartate + Oxygen <=> Iminoaspartate + Hydrogen peroxide (R00481, EC 1.4.3.16). Catalysed by L-aspartate oxidase: nadB (NQP51_13040).
Step 2: Iminoaspartate => Quinolinate. Quinolinate + 2 H2O + Orthophosphate <=> Iminoaspartate + Glycerone phosphate (R04292, EC 2.5.1.72). Catalysed by quinolinate synthase: nadA (NQP51_13045).
Step 3: Quinolinate => Nicotinate D-ribonucleotide. Nicotinate D-ribonucleotide + Diphosphate + CO2 <=> Quinolinate + 5-Phospho-alpha-D-ribose 1-diphosphate (R03348, EC 2.4.2.19). Catalysed by nicotinate-nucleotide pyrophosphorylase (carboxylating): nadC (NQP51_04585).
Step 4: Nicotinate D-ribonucleotide <=> Deamino-NAD+. ATP + Nicotinate D-ribonucleotide <=> Diphosphate + Deamino-NAD+ (R03005, EC 2.7.7.18). Catalysed by nicotinate-nucleotide adenylyltransferase: nadD (NQP51_12340).
Step 5: Deamino-NAD+ => NAD+. ATP + Deamino-NAD+ + Ammonia <=> AMP + Diphosphate + NAD+ (R00189, EC 6.3.1.5). Catalysed by NAD+ synthase: nadE (NQP51_09310).

[Further reactions]
- Succinate semialdehyde => Succinate. Succinate semialdehyde + NAD+ + H2O <=> Succinate + NADH + H+ (R00713, EC 1.2.1.16). Catalysed by succinate-semialdehyde dehydrogenase / glutarate-semialdehyde dehydrogenase: NQP51_08095, NQP51_16920.
- Succinate semialdehyde => Succinate. Succinate semialdehyde + NADP+ + H2O <=> Succinate + NADPH + H+ (R00714, EC 1.2.1.16, 1.2.1.79). Catalysed by succinate-semialdehyde dehydrogenase / glutarate-semialdehyde dehydrogenase: NQP51_08095, NQP51_16920.
- Nicotinate D-ribonucleotide <=> Nicotinate. Nicotinate D-ribonucleotide + Diphosphate + ADP + Orthophosphate <=> Nicotinate + 5-Phospho-alpha-D-ribose 1-diphosphate + ATP + H2O + H+ (R01724, EC 6.3.4.21). Catalysed by nicotinate phosphoribosyltransferase: NQP51_13145.
- Nicotinate D-ribonucleotide => Nicotinate D-ribonucleoside. Nicotinate D-ribonucleotide + H2O <=> Nicotinate D-ribonucleoside + Orthophosphate (R03346, EC 3.1.3.5). Catalysed by 5'-nucleotidase: NQP51_02130; 5'/3'-nucleotidase: surE (NQP51_09555).
- Nicotinate D-ribonucleoside <=> Nicotinate. Nicotinate D-ribonucleoside + Orthophosphate <=> Nicotinate + alpha-D-Ribose 1-phosphate + H+ (R02295, EC 2.4.2.1). Catalysed by purine-nucleoside phosphorylase: NQP51_15720; purine-nucleoside phosphorylase: deoD (NQP51_08710).
- Nicotinamide => Nicotinate. Nicotinamide + H2O <=> Nicotinate + Ammonia (R01268, EC 3.5.1.19). Catalysed by nicotinamidase/pyrazinamidase: pncA (NQP51_13140).
- Nicotinamide D-ribonucleotide <=> NAD+. ATP + Nicotinamide D-ribonucleotide <=> Diphosphate + NAD+ (R00137, EC 2.7.7.18). Catalysed by nicotinate-nucleotide adenylyltransferase: nadD.
- NAD+ => NADP+. ATP + NAD+ <=> ADP + NADP+ (R00104, EC 2.7.1.23). Catalysed by NAD+ kinase: NQP51_08630.
- NAD+ => Nicotinamide. NAD+ + Histone N6-acetyl-L-lysine + H2O <=> Nicotinamide + Histone-L-lysine + O-Acetyl-ADP-ribose + H+ (R10633, EC 2.3.1.286). Catalysed by NAD-dependent protein deacetylase/lipoamidase: NQP51_01715.
- NAD+ => Nicotinamide. NAD+ + Protein N6-acetyl-L-lysine + H2O <=> Nicotinamide + Protein lysine + O-Acetyl-ADP-ribose + H+ (R10634, EC 2.3.1.286). Catalysed by NAD-dependent protein deacetylase/lipoamidase: NQP51_01715.
- Nicotinamide D-ribonucleotide => Nicotinamide-beta-riboside. Nicotinamide D-ribonucleotide + H2O <=> Nicotinamide-beta-riboside + Orthophosphate (R02323, EC 3.1.3.5). Catalysed by 5'-nucleotidase: NQP51_02130; 5'/3'-nucleotidase: surE.
- Nicotinamide-beta-riboside <=> Nicotinamide. Nicotinamide-beta-riboside + Orthophosphate <=> Nicotinamide + alpha-D-Ribose 1-phosphate (R02294, EC 2.4.2.1). Catalysed by purine-nucleoside phosphorylase: NQP51_15720; purine-nucleoside phosphorylase: deoD.

[Modules complete in this genome]
- NAD biosynthesis, aspartate => quinolinate => NAD (M00115)
- NAD biosynthesis, tryptophan => quinolinate => NAD (M00912)
